Organism: Mus musculus (translated from human by orthology)
Evidence: text mining, prediction, high-throughput screens or automatic expansion of pathway diagrams; not curated as such by hand

Text-mined or predicted regulation:
1. Fos (Protein c-Fos) induces transcription of [this gene product] [ExTRI; PMID 1996093]
2. Nfkb1 (Nuclear factor NF-kappa-B p105 subunit) induces transcription of [this gene product] [ExTRI; PMID 23439304]
3. Pitx2 (Pituitary homeobox 2) induces transcription of [this gene product] [ExTRI; PMID 21445270]
4. Tp63 (Tumor protein 63) induces transcription of [this gene product] [ExTRI; PMID 1996093]
5. Vdr (Vitamin D3 receptor) induces transcription of [this gene product] [ExTRI; PMID 23439304]
6. Transcription factors without a cited paper, each regulates transcription of [this gene product]: Cebpa [HOCOMOCO, PAZAR, DoRothEA confidence C]; Ctcf, Esr1, Ets1, Hnf4a, Mitf, Prdm14, Stat1 [PAZAR, DoRothEA confidence D]; Ep300 [ENCODE-distal]; Gata2 [JASPAR, PAZAR, DoRothEA confidence C]; Nfic, Runx3, Terf2 [ReMap, DoRothEA confidence D]

Target: Tnfsf4
Identifier: P43488
Protein name: Tumor necrosis factor ligand superfamily member 4